Organism: Actinomadura logoneensis. Proteins placed by automatic annotation (unreviewed entries).

Other members. Genes: rfbD (DZF91_15980, A0A372JKY0)

Pathway: dTDP-L-rhamnose biosynthesis (carbohydrate biosynthesis) in Actinomadura logoneensis.
